Cell wall organisation > hemicellulose > arabinogalactan > biosynthesis > beta-1,6-glucuronosyltransferase
Triticum dicoccoides, MapMan bin assignment (PLAZA 5.0)

Identifier: 21.2.5.1.3
Parent bin: Cell wall organisation > hemicellulose > arabinogalactan > biosynthesis

Genes assigned to this bin (2):
- TRIDC5BG000420
- TRIDC5AG000150
